AGORA2 Paenibacillus lactis 154: Nucleotide interconversion
Organism: Paenibacillus lactis 154
67 reactions and 39 genes.
Reactions are grouped by the subsystem they have in other AGORA2 strains.

1. 2,3-Cyclic UMP 3-nucleotidohydrolase (23PDE2), EC 3.1.4.16
   2,3-cyclic UMP(1-) + H2O -> 3-UMP(2-) + H+  (cytoplasm)
   Genes: g.27495.CDS.4856

2. 2,3-Cyclic CMP 3-nucleotidohydrolase (23PDE4), EC 3.1.4.16
   2,3-Cyclic CMP + H2O -> 3-cmp + H+  (cytoplasm)
   Genes: g.27495.CDS.4856

3. 2,3-Cyclic AMP 3-nucleotidohydrolase (23PDE7), EC 3.1.4.16
   2,3-Cyclic AMP + H2O -> 3-AMP(2-) + H+  (cytoplasm)
   Genes: g.27495.CDS.4856

4. 2,3-Cyclic GMP 3-nucleotidohydrolase (23PDE9), EC 3.1.4.16
   2,3-Cyclic GMP + H2O -> 3-GMP + H+  (cytoplasm)
   Genes: g.27495.CDS.4856

5. deoxycytidine kinase (ADAD), EC 2.7.1.74
   ATP + Deoxycytidine <-> ADP + dCMP + H+  (cytoplasm)

6. Cytidylate Kinase (dCMP) (CYTK2), EC 2.7.4.13, 2.7.4.14, 2.7.4.25
   ATP + dCMP <-> ADP + dCDP  (cytoplasm)
   Genes: g.27495.CDS.2611

7. adenylate kinase (dCTP) (ADK8)
   AMP + dCTP <-> ADP + dCDP  (cytoplasm)
   Genes: 743719.3.5499_17.peg

8. Nucleoside-Diphosphate Kinase (ATP:dCDP) (NDPK7), EC 2.7.4.6
   ATP + dCDP <-> ADP + dCTP  (cytoplasm)
   Genes: g.27495.CDS.2632

9. Adenylate Kinase (ADK1), EC 2.7.4.3
   AMP + ATP <-> 2 ADP  (cytoplasm)
   Genes: 743719.3.5499_17.peg

10. Adentylate Kinase (GTP) (ADK3), EC 2.7.4.10, 2.7.4.4
   AMP + GTP <-> ADP + GDP  (cytoplasm)
   Genes: 743719.3.5499_17.peg

11. Adenylate Cyclase (ADNCYC), EC 4.6.1.1
   ATP -> 3,5-cyclic AMP(1-) + Diphosphate  (cytoplasm)
   Genes: g.27495.CDS.3226 or g.27495.CDS.3226

12. ADPribose Diphosphatase (ADPRDP), EC 3.6.1.13
   ADPribose + H2O -> AMP + 2 H+ + alpha-D-Ribose 5-phosphate  (cytoplasm)
   Genes: g.27495.CDS.2561 or g.27495.CDS.4234 or g.27495.CDS.2138 or g.27495.CDS.2723 or g.27495.CDS.1889

13. Adenylosuccinate Synthase (ADSS), EC 6.3.4.4
   L-aspartate + GTP + IMP -> N6-(1,2-Dicarboxyethyl)-AMP + GDP + 2 H+ + phosphate  (cytoplasm)
   Genes: 743719.3.2043.peg

14. 3, 5-Bisphosphate Nucleotidase (BPNT), EC 3.1.3.7, 3.1.3.97
   H2O + adenosine 3,5-bismonophosphate(4-) -> AMP + phosphate  (cytoplasm)

15. ATPcytidine 5-Phosphotransferase (CYTDK1), EC 2.7.1.213, 2.7.1.48
   ATP + Cytidine -> ADP + CMP + H+  (cytoplasm)
   Genes: g.27495.CDS.3043

16. cytidine kinase (GTP) (CYTDK2), EC 2.7.1.213, 2.7.1.48
   Cytidine + GTP -> CMP + GDP + H+  (cytoplasm)
   Genes: g.27495.CDS.3043

17. Cytidylate Kinase (CMP) (CYTK1), EC 2.7.4.14, 2.7.4.25
   ATP + CMP <-> ADP + CDP  (cytoplasm)
   Genes: g.27495.CDS.2611

18. adenylate kinase (CTP) (ADK5)
   AMP + CTP <-> ADP + CDP  (cytoplasm)
   Genes: 743719.3.5499_17.peg

19. Nucleoside-Diphosphate Kinase (ATP:CDP) (NDPK3), EC 2.7.4.6
   ATP + CDP <-> ADP + CTP  (cytoplasm)
   Genes: g.27495.CDS.2632

20. ribonucleoside-triphosphate reductase (CTP) (RNTR3), EC 1.17.4.2
   CTP + Reduced thioredoxin -> dCTP + H2O + Oxidized thioredoxin  (cytoplasm)
   Genes: g.27495.CDS.6242

21. Ribonucleoside-Diphosphate Reductase (CDP) (RNDR3), EC 1.17.4.1
   CDP + Reduced thioredoxin -> dCDP + H2O + Oxidized thioredoxin  (cytoplasm)
   Genes: g.27495.CDS.3066 or g.27495.CDS.3258

22. Deoxyguanylate Kinase (dGMP:ATP) (DGK1), EC 2.7.4.12, 2.7.4.13, 2.7.4.8
   ATP + dGMP <-> ADP + dGDP  (cytoplasm)
   Genes: g.27495.CDS.2317 or g.27495.CDS.2317

23. adenylate kinase (dGTP) (ADK9)
   AMP + dGTP <-> ADP + dGDP  (cytoplasm)
   Genes: 743719.3.5499_17.peg

24. Nucleoside-Diphosphate Kinase (ATP:dGDP) (NDPK5), EC 2.7.4.6
   ATP + dGDP <-> ADP + dGTP  (cytoplasm)
   Genes: g.27495.CDS.2632

25. Nucleoside triphosphate tripolyhydrolase (NTPTP1), EC 3.1.5.1
   dGTP + H2O -> Deoxyguanosine + triphosphate(5-)  (cytoplasm)
   Genes: g.27495.CDS.5705 or g.27495.CDS.5131

26. adenylate kinase (Inorganic triphosphate) (ADK2), EC 2.7.4.3
   AMP + triphosphate(5-) <-> ADP + Diphosphate  (cytoplasm)
   Genes: g.27495.CDS.5531

27. Deoxyuridine Kinase (ATP:Deoxyuridine) (DURIK1), EC 2.7.1.145, 2.7.1.21
   ATP + Deoxyuridine -> ADP + dUMP + H+  (cytoplasm)
   Genes: g.27495.CDS.1410

28. Thymidylate Synthase (TMDS), EC 2.1.1.45
   dUMP + 5,10-Methylenetetrahydrofolate -> 7,8-Dihydrofolate + dTMP  (cytoplasm)
   Genes: 743719.3.2864_20.peg

29. DTMP Kinase (DTMPK), EC 2.7.4.12, 2.7.4.13, 2.7.4.9
   ATP + dTMP -> ADP + dTDP  (cytoplasm)
   Genes: g.27495.CDS.5657

30. adenylate kinase (dTTP) (ADK10)
   AMP + dTTP <-> ADP + dTDP  (cytoplasm)
   Genes: 743719.3.5499_17.peg

31. Nucleoside-Diphosphate Kinase (ATP:dTDP) (NDPK4), EC 2.7.4.6
   ATP + dTDP <-> ADP + dTTP  (cytoplasm)
   Genes: g.27495.CDS.2632

32. ATP:dUMP Phosphotransferase (URIDK3), EC 3.2.1.18
   ATP + dUMP <-> ADP + dUDP  (cytoplasm)
   Genes: g.27495.CDS.1383 or g.27495.CDS.2317

33. adenylate kinase (dUTP) (ADK11)
   AMP + dUTP <-> ADP + dUDP  (cytoplasm)
   Genes: 743719.3.5499_17.peg

34. Nucleoside-Diphosphate Kinase (ATP:dUDP) (NDPK6), EC 2.7.4.6
   ATP + dUDP <-> ADP + dUTP  (cytoplasm)
   Genes: g.27495.CDS.2632

35. Deoxyuridine Phosphorylase (DURIPP), EC 2.4.2.1, 2.4.2.2, 2.4.2.3, 2.4.2.4
   Deoxyuridine + phosphate <-> 2-Deoxy-D-ribose 1-phosphate + uracil  (cytoplasm)
   Genes: g.27495.CDS.4319 or g.27495.CDS.2828 or g.27495.CDS.4751

36. IMP Dehydrogenase (IMPD), EC 1.1.1.205
   H2O + IMP + NAD+ -> H+ + NADH + Xanthosine 5-phosphate  (cytoplasm)
   Genes: 743719.3.5970_19.peg

37. GMP Synthase (GMPS2), EC 6.3.5.2
   ATP + L-glutamine + H2O + Xanthosine 5-phosphate -> AMP + L-glutamate + GMP + 2 H+ + Diphosphate  (cytoplasm)
   Genes: 743719.3.2049_17.peg or 743719.3.6181_17.peg

38. Guanylate Kinase (GMP:ATP) (GK1), EC 2.7.4.8
   ATP + GMP <-> ADP + GDP  (cytoplasm)
   Genes: g.27495.CDS.2317 or g.27495.CDS.2317

39. guanylate kinase (GMPdATP) (GK2), EC 2.7.4.8
   dATP + GMP <-> dADP + GDP  (cytoplasm)
   Genes: g.27495.CDS.2317

40. adenylate kinase (dATP) (ADK7)
   AMP + dATP <-> ADP + dADP  (cytoplasm)
   Genes: 743719.3.5499_17.peg

41. Nucleoside-Diphosphate Kinase (ATP:dADP) (NDPK8), EC 2.7.4.6
   ATP + dADP <-> ADP + dATP  (cytoplasm)
   Genes: g.27495.CDS.2632

42. ATP:AMP Phosphotransferase Ec:2.7.4.11 (r0345)
   ATP + dAMP(2-) <-> ADP + dADP  (cytoplasm)
   Genes: g.27495.CDS.5531

43. 5-Nucleotidase (GMP) (NTD9), EC 3.1.3.5
   GMP + H2O -> Guanosine + phosphate  (cytoplasm)
   Genes: g.27495.CDS.5654 or g.27495.CDS.472 or g.27495.CDS.409

44. Guanosine Aminohydrolase (r1384), EC 3.5.4.15
   Guanosine + H2O + H+ <-> Ammonium + xanthosine  (cytoplasm)
   Genes: g.27495.CDS.5989

45. Purine-Nucleoside Phosphorylase (Xanthosine) (PUNP7), EC 2.4.2.-, 2.4.2.1
   phosphate + xanthosine <-> alpha-D-Ribose 1-phosphate + Xanthine  (cytoplasm)
   Genes: g.27495.CDS.2828 or g.27495.CDS.4319

46. Purine-Nucleoside Phosphorylase (Adenosine) (PUNP1), EC 2.4.2.1
   Adenosine + phosphate <-> Adenine + alpha-D-Ribose 1-phosphate  (cytoplasm)
   Genes: g.27495.CDS.4319 or g.27495.CDS.2828

47. adenine deaminase (ADD), EC 3.5.4.2
   Adenine + H2O + H+ -> Hypoxanthine + Ammonium  (cytoplasm)
   Genes: g.27495.CDS.1600

48. 5-Nucleotidase (XMP) (NTD10), EC 3.1.3.5
   H2O + Xanthosine 5-phosphate -> phosphate + xanthosine  (cytoplasm)
   Genes: g.27495.CDS.5654 or g.27495.CDS.409 or g.27495.CDS.472

49. Nucleoside-Diphosphate Kinase (ATP:GDP) (NDPK1), EC 2.7.4.6
   ATP + GDP <-> ADP + GTP  (cytoplasm)
   Genes: g.27495.CDS.2632

50. Nucleoside-Diphosphate Kinase (ATP:UDP) (NDPK2), EC 2.7.4.6
   ATP + UDP <-> ADP + UTP  (cytoplasm)
   Genes: 743719.3.2677_16.peg

51. CTP Synthase (NH3) (CTPS1), EC 6.3.4.2
   ATP + Ammonium + UTP -> ADP + CTP + 2 H+ + phosphate  (cytoplasm)
   Genes: g.27495.CDS.6122 or g.27495.CDS.5670

52. UTPcytidine 5-phosphotransferase (CYTDK4), EC 2.7.1.48
   Cytidine + UTP -> CMP + H+ + UDP  (cytoplasm)
   Genes: g.27495.CDS.3043

53. ribonucleoside-triphosphate reductase (UTP) (RNTR4), EC 1.17.4.2
   Reduced thioredoxin + UTP -> dUTP + H2O + Oxidized thioredoxin  (cytoplasm)
   Genes: g.27495.CDS.6242

54. Uridine triphosphate:AMP phosphotransferase (UTPATPT), EC 2.7.4.10
   AMP + UTP <-> ADP + UDP  (cytoplasm)
   Genes: 743719.3.5499_17.peg

55. 5-Nucleotidase (dAMP) (NTD6), EC 3.1.3.5, 3.1.3.89
   dAMP(2-) + H2O -> 2-deoxyadenosine + phosphate  (cytoplasm)
   Genes: g.27495.CDS.472 or g.27495.CDS.409 or g.27495.CDS.5654

56. 5-Nucleotidase (AMP) (NTD7), EC 3.1.3.5
   AMP + H2O -> Adenosine + phosphate  (cytoplasm)
   Genes: g.27495.CDS.409 or g.27495.CDS.472 or g.27495.CDS.5654

57. Adenosine Kinase (ADNK1), EC 2.7.1.20, 2.7.1.74
   Adenosine + ATP -> ADP + AMP + H+  (cytoplasm)
   Genes: g.27495.CDS.329

58. 5-Nucleotidase (dGMP) (NTD8), EC 3.1.3.5, 3.1.3.89
   dGMP + H2O -> Deoxyguanosine + phosphate  (cytoplasm)
   Genes: g.27495.CDS.5654 or g.27495.CDS.472 or g.27495.CDS.409

59. Ribonucleoside-Diphosphate Reductase (ADP) (RNDR1), EC 1.17.4.1
   ADP + Reduced thioredoxin -> dADP + H2O + Oxidized thioredoxin  (cytoplasm)
   Genes: g.27495.CDS.3066 or g.27495.CDS.3258

60. Ribonucleoside-Diphosphate Reductase (GDP) (RNDR2), EC 1.17.4.1
   GDP + Reduced thioredoxin -> dGDP + H2O + Oxidized thioredoxin  (cytoplasm)
   Genes: g.27495.CDS.3066 or g.27495.CDS.3258

61. Ribonucleoside-Diphosphate Reductase (UDP) (RNDR4), EC 1.17.4.1
   Reduced thioredoxin + UDP -> dUDP + H2O + Oxidized thioredoxin  (cytoplasm)
   Genes: g.27495.CDS.3066 or g.27495.CDS.3258

62. ribonucleoside-triphosphate reductase (ATP) (RNTR1), EC 1.17.4.2
   ATP + Reduced thioredoxin -> dATP + H2O + Oxidized thioredoxin  (cytoplasm)
   Genes: g.27495.CDS.6242

63. ribonucleoside-triphosphate reductase (GTP) (RNTR2), EC 1.17.4.2
   GTP + Reduced thioredoxin -> dGTP + H2O + Oxidized thioredoxin  (cytoplasm)
   Genes: g.27495.CDS.6242

64. Thymidine Kinase (ATP:Thymidine) (TMDK1), EC 2.7.1.145, 2.7.1.21
   ATP + Thymidine -> ADP + dTMP + H+  (cytoplasm)
   Genes: g.27495.CDS.1410

65. UMP Kinase (UMPK), EC 2.7.4.14, 2.7.4.22, 2.7.4.4
   ATP + UMP <-> ADP + UDP  (cytoplasm)
   Genes: 743719.3.peg.1560

66. ITPcytidine 5-phosphotransferase (CYTDK3), EC 2.7.4.14
   Cytidine + ITP(3-) -> CMP + H+ + IDP(3-)  (cytoplasm)
   Genes: g.27495.CDS.2611

67. Nucleoside-Diphosphate Kinase (ATP:IDP) (NDPK9), EC 2.7.4.6
   ATP + IDP(3-) <-> ADP + ITP(3-)  (cytoplasm)
   Genes: g.27495.CDS.2632